# Cyanoamino acid metabolism - Enterocloster clostridioformis
KEGG pathway eclf00460
Organism: Enterocloster clostridioformis (Prokaryotes > Bacteria > Clostridia > Enterocloster)
Genes are placed on KEGG's reference pathway by orthology. The organism may not use every step.
Only part of this genome's gene assignments is listed here.
Class: Metabolism > Metabolism of other amino acids

Reactions
* L-Aspartate => L-Asparagine. ATP + L-Aspartate + Ammonia <=> AMP + Diphosphate + L-Asparagine (R00483, EC 6.3.1.1). Catalysed by aspartate--ammonia ligase: asnA (QMP25_00315).
* Dhurrin => (S)-4-Hydroxymandelonitrile. Dhurrin + H2O <=> (S)-4-Hydroxymandelonitrile + beta-D-Glucose (R10035, EC 3.2.1.21). Catalysed by beta-glucosidase: QMP25_19455.
* Glycine <=> L-Serine. 5,10-Methylenetetrahydrofolate + Glycine + H2O <=> Tetrahydrofolate + L-Serine (R00945, EC 2.1.2.1). Catalysed by glycine hydroxymethyltransferase: glyA (QMP25_37495).
* Prunasin => Mandelonitrile. Prunasin + H2O <=> Mandelonitrile + D-Glucose (R02558, EC 3.2.1.21). Catalysed by beta-glucosidase: QMP25_19455.
* Amygdalin => Prunasin. Prunasin + D-Glucose <=> Amygdalin + H2O (R02985, EC 3.2.1.21). Catalysed by beta-glucosidase: QMP25_19455.
* Lotaustralin => (2R)-2-Hydroxy-2-methylbutanenitrile. Lotaustralin + H2O <=> (2R)-2-Hydroxy-2-methylbutanenitrile + beta-D-Glucose (R10039, EC 3.2.1.21). Catalysed by beta-glucosidase: QMP25_19455.
* Linamarin => Acetone cyanohydrin. Linamarin + H2O <=> Acetone cyanohydrin + beta-D-Glucose (R10040, EC 3.2.1.21). Catalysed by beta-glucosidase: QMP25_19455.
